Cellular respiration > glycolysis > methylglyoxal degradation > glutathione-independent glyoxalase (GLY-III)
Ananas comosus, MapMan bin assignment (PLAZA 5.0)

Identifier: 2.1.2.3
Parent bin: Cellular respiration > glycolysis > methylglyoxal degradation

Genes assigned to this bin (1):
- LOC109703514 (protein DJ-1 homolog D)
